DNA strand Elongation

Organism: Olea europaea var. sylvestris
Source: Plant Reactome R-OES-9675823; GO: DNA strand elongation involved in DNA replication (GO:0006271)

Inferred computationally, by protein orthology, from the curated rice pathway; names of forms and residue numbers follow that pathway's proteins.

Part of: Synthesis of DNA
Contains the pathways:
- Lagging strand synthesis
- Leading strand synthesis

Genes (sub-pathways included) (19): OE9A001575, OE9A008283, OE9A012418, OE9A016672, OE9A016738, OE9A030402, OE9A032912, OE9A058100, OE9A064184, OE9A069053, OE9A074007, OE9A079986, OE9A081729, OE9A082939, OE9A085895, OE9A088587, OE9A101115, OE9A111506, OE9A117569